Valine, leucine and isoleucine biosynthesis in unclassified Oscillospiraceae (metagenomic species pangenome msp_0192)
Subsystem of Gut microbiome atlas model msp_0192, a genome-scale metabolic model of unclassified Oscillospiraceae (metagenomic species pangenome msp_0192). It holds 9 reactions.
The model file names no subsystems; reactions are grouped by the subsystem or pathway that their identifiers have in BiGG, VMH, KEGG or MetaCyc, so a group may be only a fragment of its pathway.

1. 3-Carboxy-3-hydroxy-4-methylpentanoate 3-methyl-2-oxobutanoate-lyase (rxn00902), EC 2.3.3.13, 4.1.3.12
   H2O + Acetyl-CoA + 3-Methyl-2-oxobutanoate => CoA + H+ + 2-Isopropylmalate  (cytosol)

2. 2-Isopropylmalate hydro-lyase (rxn02789), EC 4.2.1.33
   2-Isopropylmalate <=> H2O + 2-Isopropylmaleate  (cytosol)

3. 3-Isopropylmalate hydro-lyase (rxn02811), EC 4.2.1.33
   3-Isopropylmalate <=> H2O + 2-Isopropylmaleate  (cytosol)

4. (R)-2,3-Dihydroxy-3-methylpentanoate hydro-lyase (rxn03437), EC 4.2.1.9
   2,3-Dihydroxy-3-methylvalerate => H2O + 3MOP  (cytosol)

5. L-Isoleucine:NAD+ oxidoreductase(deaminating) (rxn01573), EC 1.4.1.9
   NADH + NH3 + H+ + 3MOP => H2O + NAD + L-Isoleucine  (cytosol)

6. rxn05109, EC 2.3.3.-, 2.3.1.182
   H2O + Pyruvate + Acetyl-CoA => CoA + H+ + D-Citramalate  (cytosol)

7. (R)-2-Methylmalate hydro-lyase (rxn02749), EC 4.2.1.35
   D-Citramalate <=> H2O + Citraconate  (cytosol)

8. rxn02751
   H2O + Citraconate <=> D-erythro-3-Methylmalate  (cytosol)

9. 2-aceto-2-hydroxybutanoate synthase (rxn08043), EC 4.1.3.18
   Pyruvate + H+ + 2-Oxobutyrate => CO2 + 2-Aceto-2-hydroxybutanoate  (cytosol)